Aminosugar metabolism in Abiotrophia defectiva ATCC 49176
Subsystem of AGORA2 Abiotrophia defectiva ATCC 49176, a genome-scale metabolic model of Abiotrophia defectiva ATCC 49176, version 2.01. It holds 14 reactions and 15 genes.

1. Hexosaminidase (AHEXASE3), EC 3.2.1.52
   N,N-diacetylchitobiose + H2O <=> 2 N-acetyl-D-glucosamine  (cytosol)
   Genes: 592010.4.peg.2053

2. N-acetylmannosamine 6-phosphate epimerase (AMANAPEr), EC 5.1.3.9
   N-acetyl-D-mannosamine 6-phosphate(2-) <=> N-acetyl-D-glucosamine 6-phosphate(2-)  (cytosol)
   Genes: 592010.4.peg.606

3. N-Acetylglucosamine-6-Phosphate Deacetylase (AGDC), EC 3.5.1.25
   N-acetyl-D-glucosamine 6-phosphate(2-) + H2O => Acetate + D-Glucosamine 6-phosphate  (cytosol)
   Genes: 592010.4.peg.2925 or 592010.4.peg.1693

4. Glucosamine-6-Phosphate Deaminase (G6PDA), EC 3.5.99.6
   D-Glucosamine 6-phosphate + H2O => D-Fructose 6-phosphate + Ammonium  (cytosol)
   Genes: 592010.4.peg.1694 or 592010.4.peg.2924

5. Glutamine-Fructose-6-Phosphate Transaminase (GF6PTA), EC 2.6.1.16
   D-Fructose 6-phosphate + L-glutamine => D-Glucosamine 6-phosphate + L-glutamate  (cytosol)
   Genes: 592010.4.500_2.peg

6. UDP-N-Acetylglucosamine Diphosphorylase (UAGDP), EC 2.7.7.23
   N-Acetyl-D-glucosamine 1-phosphate + H+ + UTP => Diphosphate + UDP-N-acetyl-alpha-D-glucosamine(2-)  (cytosol)
   Genes: 592010.4.1719_4_5.peg

7. UDP-N-acetylglucosamine 2-epimerase (UAG2E), EC 5.1.3.14
   UDP-N-acetyl-alpha-D-glucosamine(2-) <=> UDP-N-acetyl-D-mannosamine  (cytosol)
   Genes: 592010.4.peg.887 or 592010.4.peg.2998

8. beta-1,4-N-acetylmannosaminyltransferase (UACMAMAT), EC 2.4.1.187
   UDP-N-acetyl-D-mannosamine + Undecaprenyl diphospho N-acetyl-glucosamine <=> N-Acetyl-beta-D-mannosaminyl-1,4-N-acetyl-D- glucosaminyldiphosphoundecaprenol + H+ + UDP  (cytosol)

9. UDP-N-acetyl-D-glucosamine 2-epimerase (Hydrolysis) (UAG2EMA), EC 3.2.1.183, 5.1.3.14, 5.1.3.7
   H2O + UDP-N-acetyl-alpha-D-glucosamine(2-) <=> N-acetyl-D-mannosamine + H+ + UDP  (cytosol)
   Genes: 592010.4.peg.887 or 592010.4.peg.2998

10. N-acetylneuraminate synthase (ACNAMS), EC 2.5.1.56, 4.1.3.19
   N-acetyl-D-mannosamine + H2O + Phosphoenolpyruvate => N-acetylneuraminate + phosphate  (cytosol)
   Genes: 592010.4.peg.2997

11. CMP Sialic Acid Synthase (CMPSAS), EC 2.7.7.43
   N-acetylneuraminate + CTP => CMP-N-acetyl-beta-neuraminate(2-) + Diphosphate  (cytosol)
   Genes: 592010.4.peg.1101

12. UDP-N-Acetylglucosamine 4-Epimerase (UAG4E), EC 5.1.3.7
   UDP-N-acetyl-alpha-D-glucosamine(2-) <=> UDP-N-acetyl-D-galactosamine(2-)  (cytosol)
   Genes: 592010.4.peg.3049

13. UDP-N-acetylglucosamine 1-carboxyvinyltransferase (EC 2.5.1.7) (UAGCVT_r)
   Phosphoenolpyruvate + UDP-N-acetyl-alpha-D-glucosamine(2-) <=> phosphate + UDP-N-acetyl-3-O-(1-carboxyvinyl)-D-glucosamine  (cytosol)
   Genes: 592010.4.peg.1849

14. UDPgalactopyranose mutase (UDPGALM), EC 5.4.99.9
   UDP-D-galactose(2-) => UDP-D-galacto-1,4-furanose  (cytosol)
   Genes: 592010.4.peg.1437